A KEGG organism pathway
Organism: Luteibacter rhizovicinus DSM 16549 (Prokaryotes > Bacteria > other Gammaproteobacteria > Luteibacter)
Projected from a reference pathway through KEGG orthologs, so not all of it need apply to this organism.

## Reaction sequence 1 (genes listed for only part of it)
Step 1: UDP-N-acetyl-alpha-D-glucosamine => UDP-3-O-(3-hydroxytetradecanoyl)-N-acetylglucosamine. (3R)-3-Hydroxytetradecanoyl-[acyl-carrier protein] + UDP-N-acetyl-alpha-D-glucosamine <=> Acyl-carrier protein + UDP-3-O-(3-hydroxytetradecanoyl)-N-acetylglucosamine (R04567, EC 2.3.1.129). Catalysed by UDP-N-acetylglucosamine acyltransferase: BJI69_02310.
Step 2: UDP-3-O-(3-hydroxytetradecanoyl)-N-acetylglucosamine => UDP-3-O-(3-hydroxytetradecanoyl)-D-glucosamine. UDP-3-O-(3-hydroxytetradecanoyl)-N-acetylglucosamine + H2O <=> UDP-3-O-(3-hydroxytetradecanoyl)-D-glucosamine + Acetate (R04587, EC 3.5.1.108). Catalysed by UDP-3-O-[3-hydroxymyristoyl] N-acetylglucosamine deacetylase: BJI69_03670.
Step 3: UDP-3-O-(3-hydroxytetradecanoyl)-D-glucosamine => UDP-2,3-bis(3-hydroxytetradecanoyl)glucosamine. UDP-3-O-(3-hydroxytetradecanoyl)-D-glucosamine + (3R)-3-Hydroxytetradecanoyl-[acyl-carrier protein] <=> UDP-2,3-bis(3-hydroxytetradecanoyl)glucosamine + Acyl-carrier protein (R04550, EC 2.3.1.191). Catalysed by UDP-3-O-[3-hydroxymyristoyl] glucosamine N-acyltransferase: BJI69_02300.
Step 4: UDP-2,3-bis(3-hydroxytetradecanoyl)glucosamine => Lipid X. UDP-2,3-bis(3-hydroxytetradecanoyl)glucosamine + H2O <=> UMP + Lipid X (R04549, EC 3.6.1.54). Catalysed by UDP-2,3-diacylglucosamine hydrolase: BJI69_00375.
Step 5: UDP-2,3-bis(3-hydroxytetradecanoyl)glucosamine + Lipid X => Lipid A disaccharide. UDP-2,3-bis(3-hydroxytetradecanoyl)glucosamine + Lipid X <=> UDP + Lipid A disaccharide (R04606, EC 2.4.1.182). Catalysed by lipid-A-disaccharide synthase: BJI69_02315.
Step 6: Lipid A disaccharide => 2,3,2'3'-Tetrakis(3-hydroxytetradecanoyl)-D-glucosaminyl-1,6-beta-D-glucosamine 1,4'-bisphosphate. ATP + Lipid A disaccharide <=> ADP + 2,3,2'3'-Tetrakis(3-hydroxytetradecanoyl)-D-glucosaminyl-1,6-beta-D-glucosamine 1,4'-bisphosphate (R04657, EC 2.7.1.130). Catalysed by tetraacyldisaccharide 4'-kinase: BJI69_20305.
Step 7: 2,3,2'3'-Tetrakis(3-hydroxytetradecanoyl)-D-glucosaminyl-1,6-beta-D-glucosamine 1,4'-bisphosphate => 3-Deoxy-D-manno-octulosonyl-lipid IV(A). 2,3,2'3'-Tetrakis(3-hydroxytetradecanoyl)-D-glucosaminyl-1,6-beta-D-glucosamine 1,4'-bisphosphate + CMP-3-deoxy-D-manno-octulosonate <=> 3-Deoxy-D-manno-octulosonyl-lipid IV(A) + CMP (R04658, EC 2.4.99.12). Catalysed by 3-deoxy-D-manno-octulosonic-acid transferase: BJI69_09950.
Step 8: 3-Deoxy-D-manno-octulosonyl-lipid IV(A) => KDO2-lipid IVA. 3-Deoxy-D-manno-octulosonyl-lipid IV(A) + CMP-3-deoxy-D-manno-octulosonate <=> KDO2-lipid IVA + CMP (R05074, EC 2.4.99.13). Catalysed by 3-deoxy-D-manno-octulosonic-acid transferase: BJI69_09950.
Step 9: KDO2-lipid IVA => Lauroyl-KDO2-lipid IV(A). Dodecanoyl-[acyl-carrier protein] + KDO2-lipid IVA <=> Lauroyl-KDO2-lipid IV(A) + Acyl-carrier protein (R05146, EC 2.3.1.241). Catalysed by Kdo2-lipid IVA lauroyltransferase/acyltransferase: BJI69_06020, BJI69_09945.
Step 10: Lauroyl-KDO2-lipid IV(A) => KDO2-lipid A. Reaction R05075. No gene is listed for this step.

## Further reactions
1-Dephospho-KDO2-lipid A => 1-PEtN-KDO2-lipid A. Phosphatidylethanolamine + 1-Dephospho-KDO2-lipid A <=> Diacylglycerol + 1-PEtN-KDO2-lipid A (R12202, EC 2.7.8.43). Catalysed by lipid A ethanolaminephosphotransferase: BJI69_16485.
3-Deoxy-D-manno-octulosonyl-lipid IV(A) => 4-O-Phospho-alpha-Kdo-(2->6)-lipid IVA. 3-Deoxy-D-manno-octulosonyl-lipid IV(A) + ATP <=> 4-O-Phospho-alpha-Kdo-(2->6)-lipid IVA + ADP (R09767, EC 2.7.1.166). Catalysed by 3-deoxy-D-manno-octulosonic acid kinase: BJI69_21545.
KDO2-lipid A => KDO2-lipid A 1-(2-aminoethyl diphosphate). Phosphatidylethanolamine + KDO2-lipid A <=> Diacylglycerol + KDO2-lipid A 1-(2-aminoethyl diphosphate) (R11555, EC 2.7.8.43). Catalysed by lipid A ethanolaminephosphotransferase: BJI69_16485.
KDO2-lipid A 1-(2-aminoethyl diphosphate) => KDO2-lipid A 1,4'-bis(2-aminoethyl diphosphate). Phosphatidylethanolamine + KDO2-lipid A 1-(2-aminoethyl diphosphate) <=> Diacylglycerol + KDO2-lipid A 1,4'-bis(2-aminoethyl diphosphate) (R11557, EC 2.7.8.43). Catalysed by lipid A ethanolaminephosphotransferase: BJI69_16485.
KDO2-lipid A => (S)-2-Hydroxymyristate-modified lipid A. KDO2-lipid A + 2-Oxoglutarate + Oxygen <=> (S)-2-Hydroxymyristate-modified lipid A + Succinate + CO2 (R12210, EC 1.14.11.-). Catalysed by beta-hydroxylase: BJI69_00290.
D-Arabinose 5-phosphate => 3-Deoxy-D-manno-octulosonate 8-phosphate. 3-Deoxy-D-manno-octulosonate 8-phosphate + Orthophosphate <=> Phosphoenolpyruvate + D-Arabinose 5-phosphate + H2O (R03254, EC 2.5.1.55). Catalysed by 2-dehydro-3-deoxyphosphooctonate aldolase (KDO 8-P synthase): BJI69_00200.
3-Deoxy-D-manno-octulosonate 8-phosphate => 3-Deoxy-D-manno-octulosonate. 3-Deoxy-D-manno-octulosonate 8-phosphate + H2O <=> 3-Deoxy-D-manno-octulosonate + Orthophosphate (R03350, EC 3.1.3.45). Catalysed by 3-deoxy-D-manno-octulosonate 8-phosphate phosphatase (KDO 8-P phosphatase): BJI69_11635.
3-Deoxy-D-manno-octulosonate => CMP-3-deoxy-D-manno-octulosonate. CTP + 3-Deoxy-D-manno-octulosonate <=> Diphosphate + CMP-3-deoxy-D-manno-octulosonate (R03351, EC 2.7.7.38). Catalysed by 3-deoxy-manno-octulosonate cytidylyltransferase (CMP-KDO synthetase): BJI69_14100.
Octadecanoyl-[acyl-carrier protein] + H. pylori KDO2-lipid IVA <=> Stearoyl-KDO2-lipid IVA + Acyl-carrier protein (R12193, EC 2.3.1.-). Catalysed by Kdo2-lipid IVA lauroyltransferase/acyltransferase: BJI69_06020, BJI69_09945.
D-Arabinose 5-phosphate <=> D-Ribulose 5-phosphate (R01530, EC 5.3.1.13). Catalysed by arabinose-5-phosphate isomerase: BJI69_11640.
3-Deoxy-D-manno-octulosonyl-lipid IV(A) + CMP-3-deoxy-D-manno-octulosonate <=> Di[3-deoxy-D-manno-octulosonyl]-lipid IV(A) + CMP (R06285, EC 2.4.99.13). Catalysed by 3-deoxy-D-manno-octulosonic-acid transferase: BJI69_09950.

## Other genes on the map
BJI69_05985: O-antigen polymerase [K02847; EC 2.4.99.26]

The pathway described above: Lipopolysaccharide biosynthesis - Luteibacter rhizovicinus DSM 16549
KEGG pathway lrz00540
Class: Metabolism > Glycan biosynthesis and metabolism
